Rtel1
Organism: Mus musculus (translated from human by orthology)
Identifier: Q0VGM9
Protein name: Regulator of telomere elongation helicase 1

Regulation collected from pathway and interaction resources:
1. Signalling regulators without a cited paper, each inhibits Rtel1: Cd40 [Wang]
2. Ar (Androgen receptor) regulates transcription of Rtel1 [HTRIdb; PMID 20610535]
3. E2f4 (Transcription factor E2F4) regulates transcription of Rtel1 [HTRIdb; PMID 17531812]
4. Binding partners, no direction known: Mms19 [HINT, IntAct; PMID 23585563, 28178521]